Organism: Hirondellea gigas. Proteins placed by automatic annotation (unreviewed entries).

Sub-pathway: N-formimidoyl-L-glutamate from L-histidine
Step 1 of 3: histidine ammonia-lyase (EC 4.3.1.3). Genes: A0A2P2HXS3
  L-histidine = trans-urocanate + NH4(+) [RHEA:21232]
Step 3 of 3: imidazolonepropionase (EC 3.5.2.7). Genes: A0A2P2HVS9, A0A2P2IFC9, A0A6A7FP25, A0A6A7G774, A0A6A7G9R4
  4-imidazolone-5-propanoate + H2O = N-formimidoyl-L-glutamate [RHEA:23660]

Not placed at a step:
Other members. Genes: A0A2P2HYZ0, A0A2P2I9J1, A0A2R5L2T3, A0A6A7G4K5, A0A6A7GCW8

Pathway: L-histidine degradation into L-glutamate (amino-acid degradation) in Hirondellea gigas.
